# Lipopolysaccharide biosynthesis - Alistipes ihumii
KEGG pathway aiu00540
Organism: Alistipes ihumii (Prokaryotes > Bacteria > Bacteroidota > Alistipes)
Projected from a reference pathway through KEGG orthologs, so not all of it need apply to this organism.
Class: Metabolism > Glycan biosynthesis and metabolism

[KDO2-lipid A biosynthesis, Raetz pathway, LpxL-LpxM type (module M00060, partly present)]
1. UDP-N-acetyl-alpha-D-glucosamine => UDP-3-O-(3-hydroxytetradecanoyl)-N-acetylglucosamine. (3R)-3-Hydroxytetradecanoyl-[acyl-carrier protein] + UDP-N-acetyl-alpha-D-glucosamine <=> Acyl-carrier protein + UDP-3-O-(3-hydroxytetradecanoyl)-N-acetylglucosamine (R04567, EC 2.3.1.129). Catalysed by UDP-N-acetylglucosamine acyltransferase: lpxA (NQ491_09540).
2. UDP-3-O-(3-hydroxytetradecanoyl)-N-acetylglucosamine => UDP-3-O-(3-hydroxytetradecanoyl)-D-glucosamine. UDP-3-O-(3-hydroxytetradecanoyl)-N-acetylglucosamine + H2O <=> UDP-3-O-(3-hydroxytetradecanoyl)-D-glucosamine + Acetate (R04587, EC 3.5.1.108). Catalysed by UDP-3-O-[3-hydroxymyristoyl] N-acetylglucosamine deacetylase / 3-hydroxyacyl-[acyl-carrier-protein] dehydratase: NQ491_09535.
3. UDP-3-O-(3-hydroxytetradecanoyl)-D-glucosamine => UDP-2,3-bis(3-hydroxytetradecanoyl)glucosamine. UDP-3-O-(3-hydroxytetradecanoyl)-D-glucosamine + (3R)-3-Hydroxytetradecanoyl-[acyl-carrier protein] <=> UDP-2,3-bis(3-hydroxytetradecanoyl)glucosamine + Acyl-carrier protein (R04550, EC 2.3.1.191). Catalysed by UDP-3-O-[3-hydroxymyristoyl] glucosamine N-acyltransferase: lpxD (NQ491_03225).
4. UDP-2,3-bis(3-hydroxytetradecanoyl)glucosamine => Lipid X. UDP-2,3-bis(3-hydroxytetradecanoyl)glucosamine + H2O <=> UMP + Lipid X (R04549, EC 3.6.1.54). Catalysed by UDP-2,3-diacylglucosamine hydrolase: NQ491_08740.
5. UDP-2,3-bis(3-hydroxytetradecanoyl)glucosamine + Lipid X => Lipid A disaccharide. UDP-2,3-bis(3-hydroxytetradecanoyl)glucosamine + Lipid X <=> UDP + Lipid A disaccharide (R04606, EC 2.4.1.182). Catalysed by lipid-A-disaccharide synthase: lpxB (NQ491_00425).
6. Lipid A disaccharide => 2,3,2'3'-Tetrakis(3-hydroxytetradecanoyl)-D-glucosaminyl-1,6-beta-D-glucosamine 1,4'-bisphosphate. ATP + Lipid A disaccharide <=> ADP + 2,3,2'3'-Tetrakis(3-hydroxytetradecanoyl)-D-glucosaminyl-1,6-beta-D-glucosamine 1,4'-bisphosphate (R04657, EC 2.7.1.130). Catalysed by tetraacyldisaccharide 4'-kinase: lpxK (NQ491_06795).
7. 2,3,2'3'-Tetrakis(3-hydroxytetradecanoyl)-D-glucosaminyl-1,6-beta-D-glucosamine 1,4'-bisphosphate => 3-Deoxy-D-manno-octulosonyl-lipid IV(A). 2,3,2'3'-Tetrakis(3-hydroxytetradecanoyl)-D-glucosaminyl-1,6-beta-D-glucosamine 1,4'-bisphosphate + CMP-3-deoxy-D-manno-octulosonate <=> 3-Deoxy-D-manno-octulosonyl-lipid IV(A) + CMP (R04658, EC 2.4.99.12). Catalysed by 3-deoxy-D-manno-octulosonic-acid transferase: NQ491_07525.
8. 3-Deoxy-D-manno-octulosonyl-lipid IV(A) => KDO2-lipid IVA. 3-Deoxy-D-manno-octulosonyl-lipid IV(A) + CMP-3-deoxy-D-manno-octulosonate <=> KDO2-lipid IVA + CMP (R05074, EC 2.4.99.13). Catalysed by 3-deoxy-D-manno-octulosonic-acid transferase: NQ491_07525.
9. KDO2-lipid IVA => Lauroyl-KDO2-lipid IV(A). Reaction R05146. No gene is listed for this step.
10. Lauroyl-KDO2-lipid IV(A) => KDO2-lipid A. Reaction R05075. No gene is listed for this step.

[Further reactions]
3-Deoxy-D-manno-octulosonyl-lipid IV(A) + CMP-3-deoxy-D-manno-octulosonate <=> Di[3-deoxy-D-manno-octulosonyl]-lipid IV(A) + CMP (R06285, EC 2.4.99.13). Catalysed by 3-deoxy-D-manno-octulosonic-acid transferase: NQ491_07525.
